Pathway: Phosphotransferase system (PTS) - Nannocystis punicea
KEGG pathway nann02060
Organism: Nannocystis punicea (Prokaryotes > Bacteria > Myxococcota > Nannocystis)
Derived from the reference map by orthology, which does not show that the pathway is active here.
Class: Environmental Information Processing > Membrane transport

The phosphoenolpyruvate (PEP)-dependent phosphotransferase system (PTS) is a major mechanism used by bacteria for uptake of carbohydrates, particularly hexoses, hexitols, and disaccharides, where the source of energy is from PEP. The PTS consists of two general components, enzyme I (EI) and histidine phosphocarrier protein (HPr), and of membrane-bound sugar specific permeases (enzymes II). Each enzyme II (EII) complex consists of one or two hydrophobic integral membrane domains (domains C and D) and two hydrophilic domains (domains A and B). EII complexes may exist as distinct proteins or as a single multidomain protein. The PTS catalyzes the uptake of carbohydrates and their conversion into their respective phosphoesters during transport. There are four successive phosphoryl transfers in the PTS. Initial autophosphorylation of EI, using PEP as a substrate, is followed by transfer of the phosphoryl group from EI to HPr. EIIA catalyzes the self-phosphoryl transfer from HPr after which the phosphoryl group is transferred to histidine or cysteine residues of EIIB. The sugar is transported through the membrane-bound EIIC and is phosphorylated by the appropriate sugar-specific EIIB.

## Interactions and regulation (reference wiring, genes placed by orthology)
* ptsP activates O0S08_15630 [ptsH] by phosphorylation.

## Genes
* ptsP (O0S08_15635): phosphoenolpyruvate--protein phosphotransferase [K08483; EC 2.7.3.9]
* O0S08_15630: HPr family phosphocarrier protein [K02784]
